Malonyl-CoA biosynthesis in Wolinella succinogenes DSM 1740

Class: Lipid metabolism. Proteins placed by automatic annotation (unreviewed entries).

Sub-pathway: malonyl-CoA from acetyl-CoA
Step 1 of 1: biotin carboxylase (EC 6.3.4.14). Genes: WS1074 (Q7M998)
  N(6)-biotinyl-L-lysyl-[protein] + hydrogencarbonate + ATP = N(6)-carboxybiotinyl-L-lysyl-[protein] + ADP + phosphate + H(+) [RHEA:13501]

Not placed at a step:
Other members. Genes: PYCA (WS1289, Q7M900)
